EMBL GEMs Desulfotomaculum copahuensis LMa1: Central Metabolism
Organism: Desulfotomaculum copahuensis LMa1
5 reactions and 5 genes.
The model file names no subsystems; reactions are grouped by the subsystem or pathway that their identifiers have in BiGG, VMH, KEGG or MetaCyc, so a group may be only a fragment of its pathway.

- Butanoyl-CoA ⇌ Isobutyryl-CoA in the cytosol. Isobutyryl-CoA mutase (EC 5.4.99.13), encoded by WP_066668207.1 and WP_066668527.1.
- Acetoacetate + Succinyl-CoA → Acetoacetyl-CoA + Succinate in the cytosol. 3-oxoacid CoA-transferase (Succinyl-CoA: acetoacetate) (EC 2.8.3.5), encoded by WP_066671482.1.
- Gamma-hydroxybutyrate + Succinyl-CoA ⇌ Succinate + 4-Hydroxybutanoyl-CoA in the cytosol. 3-oxoacid CoA-transferase (Succinyl-CoA: 4-hydroxybutanoate), encoded by WP_066671482.1.
- ATP + Phosphate + Pyruvate → AMP + H+ + Phosphoenolpyruvate + Diphosphate in the cytosol. Pyruvate,phosphate dikinase. (EC 2.7.9.1), encoded by WP_066666543.1.
- Vinylacetyl-CoA ⇌ Crotonoyl-CoA in the cytosol. Vinylacetyl-CoA Delta-isomerase (EC 5.3.3.3), encoded by WP_066666307.1.

Genes: WP_066668207.1, WP_066668527.1, WP_066671482.1, WP_066666543.1, WP_066666307.1